linoleate biosynthesis I (plants)

Organism: Musa balbisiana
Source: MbalbisianaCyc enzyme list, placed on PMN pathways by enzyme name (computationally predicted pathway/genome database)

Identifier: PWY-5995
Pathway class: Linoleate Biosynthesis
Linked pathways: oleoyl-CoA -> oleate biosynthesis I (plants); a [glycerolipid]-linoleate -> α-linolenate biosynthesis I (plants and red algae)
Evidence in the reference record: curator inference

Summary (from the reference record of this pathway):
Linoleate (18:2) is a polyunsaturated fatty acid that is abundant in many vegetable oils, especially safflower and sunflower oils. It is an essential dietary requirement for all mammals that lack the delta12 desaturase that produces it. Linolenate (18:3), a further desaturated form from linoleate is the precursor of plant hormone jasmonic acids. Linoleate is derived from oleate (18:1). The second double bound was inserted after oleate is attached to lipids (see glycolipid desaturation, phospholipid desaturation). As depicted here, free oleate after released from oleoyl-[acp], is activated as oleoyl-CoA. Oleoyl-CoA is then incorporated into lipids and is further desaturated to linoleoyl groups.

Steps:
1. oleoyl-CoA + a glycerolipid <=> a [glycerolipid]-oleate + coenzyme A (EC 2.3.1.23; RXN-9670)
   no enzyme is linked to this step in the database
2. a [glycerolipid]-oleate + 2 reduced ferredoxin [iron-sulfur] cluster + dioxygen + 2 H+ => a [glycerolipid]-linoleate + 2 oxidized ferredoxin [iron-sulfur] cluster + 2 H2O (EC 1.14.19.23; RXN-16036)
   no enzyme is linked to this step in the database
3. a [glycerolipid]-oleate + 2 ferrocytochrome b5 + dioxygen + 2 H+ => a [glycerolipid]-linoleate + 2 ferricytochrome b5 + 2 H2O (EC 1.14.19.22; RXN-9669)
   enzyme: oleoyl-lipid 12-desaturase, encoded by ITC1587_BCHRUN_RANDOM_G37849
   follows step 1
4. a [glycerolipid]-linoleate + coenzyme A => linoleoyl-CoA + a glycerolipid (EC 2.3.1.23; RXN-16045)
   no enzyme is linked to this step in the database
   follows step 2

Genes (1): ITC1587_BCHRUN_RANDOM_G37849
